One carbon pool by folate - Lachnoclostridium sp. YL32
KEGG pathway lacy00670
Organism: Lachnoclostridium sp. YL32 (Prokaryotes > Bacteria > Clostridia > Lachnoclostridium)
The steps and any description are KEGG's general ones. This genome's genes are matched to them by orthology.
Class: Metabolism > Metabolism of cofactors and vitamins

## C1-unit interconversion, prokaryotes (module M00140, complete in this genome)
1. Tetrahydrofolate <=> 5,10-Methylenetetrahydrofolate. 5,10-Methylenetetrahydrofolate + Glycine + H2O <=> Tetrahydrofolate + L-Serine (R00945, EC 2.1.2.1). Catalysed by glycine hydroxymethyltransferase: glyA (A4V08_24820).
2. 5,10-Methylenetetrahydrofolate <=> 5,10-Methenyltetrahydrofolate. 5,10-Methylenetetrahydrofolate + NADP+ <=> 5,10-Methenyltetrahydrofolate + NADPH (R01220, EC 1.5.1.5). Catalysed by methylenetetrahydrofolate dehydrogenase (NADP+) / methenyltetrahydrofolate cyclohydrolase: A4V08_10005.
3. 5,10-Methenyltetrahydrofolate <=> 10-Formyltetrahydrofolate. 5,10-Methenyltetrahydrofolate + H2O <=> 10-Formyltetrahydrofolate + H+ (R01655, EC 3.5.4.9). Catalysed by methylenetetrahydrofolate dehydrogenase (NADP+) / methenyltetrahydrofolate cyclohydrolase: A4V08_10005; methenyltetrahydrofolate cyclohydrolase: A4V08_10055.
4. 10-Formyltetrahydrofolate <=> Tetrahydrofolate. Tetrahydrofolate + Formate + ATP <=> ADP + Orthophosphate + 10-Formyltetrahydrofolate (R00943, EC 6.3.4.3). Catalysed by formate--tetrahydrofolate ligase: A4V08_02645.

## Further reactions
L-Methionine => S-Adenosyl-L-methionine. Orthophosphate + Diphosphate + S-Adenosyl-L-methionine <=> ATP + L-Methionine + H2O (R00177, EC 2.5.1.6). Catalysed by S-adenosylmethionine synthetase: A4V08_01415, A4V08_17665.
5-Methyltetrahydrofolate <=> Tetrahydrofolate. 5-Methyltetrahydrofolate + L-Homocysteine <=> Tetrahydrofolate + L-Methionine (R00946, EC 2.1.1.13). Catalysed by 5-methyltetrahydrofolate--homocysteine methyltransferase: A4V08_05225.
Tetrahydrofolate <=> 5,10-Methylenetetrahydrofolate. [Protein]-S8-aminomethyldihydrolipoyllysine + Tetrahydrofolate <=> Dihydrolipoylprotein + 5,10-Methylenetetrahydrofolate + Ammonia (R04125, EC 2.1.2.10). Catalysed by glycine cleavage system T protein (aminomethyltransferase): A4V08_18400.
5,10-Methylenetetrahydrofolate <=> Dihydrofolate. dUMP + 5,10-Methylenetetrahydrofolate <=> Dihydrofolate + dTMP (R02101, EC 2.1.1.45). Catalysed by thymidylate synthase: A4V08_27120.
Dihydrofolate <=> Tetrahydrofolate. Tetrahydrofolate + NAD+ <=> Dihydrofolate + NADH + H+ (R00936, EC 1.5.1.3). Catalysed by dihydrofolate reductase: A4V08_27125, A4V08_27130.
Dihydrofolate <=> Tetrahydrofolate. Tetrahydrofolate + NADP+ <=> Dihydrofolate + NADPH + H+ (R00939, EC 1.5.1.3). Catalysed by dihydrofolate reductase: A4V08_27125, A4V08_27130.
5,10-Methylenetetrahydrofolate <=> Tetrahydrofolate. 5,10-Methylenetetrahydrofolate + dUMP + NADPH + H+ <=> Tetrahydrofolate + dTMP + NADP+ (R06613, EC 2.1.1.148). Catalysed by thymidylate synthase (FAD): A4V08_29480.
5,10-Methylenetetrahydrofolate => 5-Methyltetrahydrofolate. 5-Methyltetrahydrofolate + NAD+ <=> 5,10-Methylenetetrahydrofolate + NADH + H+ (R07168, EC 1.5.1.54). Catalysed by methylenetetrahydrofolate reductase (NADH): A4V08_05240, A4V08_28855.
5,10-Methenyltetrahydrofolate => Folinic acid. Folinic acid <=> 5,10-Methenyltetrahydrofolate + H2O (R02300, EC 2.1.2.10). Catalysed by glycine cleavage system T protein (aminomethyltransferase): A4V08_18400.
Folinic acid => 5,10-Methenyltetrahydrofolate. ATP + Folinic acid + H+ <=> ADP + Orthophosphate + 5,10-Methenyltetrahydrofolate (R02301, EC 6.3.3.2). Catalysed by 5-formyltetrahydrofolate cyclo-ligase: A4V08_20560, A4V08_20845.
5,10-Methenyltetrahydrofolate => Tetrahydrofolate. 5'-Phosphoribosylglycinamide + 5,10-Methenyltetrahydrofolate + H2O <=> 5'-Phosphoribosyl-N-formylglycinamide + Tetrahydrofolate (R04326, EC 2.1.2.2). Catalysed by phosphoribosylglycinamide formyltransferase 1: A4V08_15875, A4V08_30845.
10-Formyltetrahydrofolate <=> Tetrahydrofolate. 10-Formyltetrahydrofolate + 5'-Phosphoribosylglycinamide <=> Tetrahydrofolate + 5'-Phosphoribosyl-N-formylglycinamide (R04325, EC 2.1.2.2). Catalysed by phosphoribosylglycinamide formyltransferase 1: A4V08_15875, A4V08_30845.
10-Formyltetrahydrofolate <=> Tetrahydrofolate. 10-Formyltetrahydrofolate + 1-(5'-Phosphoribosyl)-5-amino-4-imidazolecarboxamide <=> Tetrahydrofolate + 1-(5'-Phosphoribosyl)-5-formamido-4-imidazolecarboxamide (R04560, EC 2.1.2.3). Catalysed by phosphoribosylaminoimidazolecarboxamide formyltransferase / IMP cyclohydrolase: A4V08_02390.
Folate => Tetrahydrofolate. Tetrahydrofolate + 2 NAD+ <=> Folate + 2 NADH + 2 H+ (R00937, EC 1.5.1.3). Catalysed by dihydrofolate reductase: A4V08_27125, A4V08_27130.
Folate => Tetrahydrofolate. Tetrahydrofolate + 2 NADP+ <=> Folate + 2 NADPH + 2 H+ (R00940, EC 1.5.1.3). Catalysed by dihydrofolate reductase: A4V08_27125, A4V08_27130.
Folate <=> Dihydrofolate. Dihydrofolate + NAD+ <=> Folate + NADH + H+ (R02235, EC 1.5.1.3). Catalysed by dihydrofolate reductase: A4V08_27125, A4V08_27130.
Folate <=> Dihydrofolate. Dihydrofolate + NADP+ <=> Folate + NADPH + H+ (R02236, EC 1.5.1.3). Catalysed by dihydrofolate reductase: A4V08_27125, A4V08_27130.

## Other genes on the map
A4V08_18410: glycine dehydrogenase (aminomethyl-transferring) [K00282; EC 1.4.4.2]
A4V08_18415: glycine dehydrogenase (aminomethyl-transferring) [K00283; EC 1.4.4.2]
A4V08_18425: dihydrolipoyl dehydrogenase [K00382; EC 1.8.1.4]
A4V08_22795: dihydrolipoyl dehydrogenase [K00382; EC 1.8.1.4]
A4V08_18405: glycine cleavage system protein H [K02437]

## Modules complete in this genome
C1-unit interconversion, prokaryotes (M00140)
Glycine cleavage system (M00621)
